Organism: Pontixanthobacter aquaemixtae. Proteins placed by automatic annotation (unreviewed entries).

Other members. Genes: GRI41_07530 (A0A844ZV74)

Pathway: protein glycosylation (protein modification) in Pontixanthobacter aquaemixtae.
